One subsystem of EMBL GEMs Salinicoccus luteus DSM 17002, a genome-scale metabolic model of Salinicoccus luteus DSM 17002: 3 reactions and 2 genes.
The model file names no subsystems; reactions are grouped by the subsystem or pathway that their identifiers have in BiGG, VMH, KEGG or MetaCyc, so a group may be only a fragment of its pathway.

1. B-ketoacyl synthetase (octadecanoate), EC 2.3.1.41
   Acetyl-CoA + 23 H+ + 8 Malonyl-CoA + 16 NADPH -> 8 CO2 + 9 CoA + 7 H2O + 16 NADP+ + Octadecanoate (n-C18:0)  (cytosol)
   Genes: WP_031547785.1 and WP_031547786.1

2. B-ketoacyl synthetase (n-C18:1)
   Acetyl-CoA + 22 H+ + 8 Malonyl-CoA + 15 NADPH -> 8 CO2 + 9 CoA + 7 H2O + 15 NADP+ + Octadecenoate (n-C18:1)  (cytosol)
   Genes: WP_031547785.1 and WP_031547786.1

3. B-ketoacyl synthetase (n-C16:1)
   Acetyl-CoA + 19 H+ + 7 Malonyl-CoA + 13 NADPH -> 7 CO2 + 8 CoA + 6 H2O + Hexadecenoate (n-C16:1) + 13 NADP+  (cytosol)
   Genes: WP_031547785.1 and WP_031547786.1

Subsystem: Fatty acid synthesis